Organism: Citrus clementina
Source: MapMan bin assignment (PLAZA 5.0)

Genes assigned to this bin (1):
- LOC18043493 (chalcone--flavonone isomerase)

MapMan bin: Secondary metabolism > phenolics > flavonoid biosynthesis > flavanones > chalcone isomerase
Identifier: 9.2.2.3.1
Parent bin: Secondary metabolism > phenolics > flavonoid biosynthesis > flavanones
